One subsystem of EMBL GEMs Rothia nasimurium PT 32, a genome-scale metabolic model of Rothia nasimurium PT 32: 3 reactions.
The model file names no subsystems; reactions are grouped by the subsystem or pathway that their identifiers have in BiGG, VMH, KEGG or MetaCyc, so a group may be only a fragment of its pathway.

- Acetoacetyl-ACP + 11 H+ + 3 Malonyl-[acyl-carrier protein] + 8 NADPH -> 3 Acyl carrier protein + 3 CO2 + Decanoyl-ACP (n-C10:0ACP) + 4 H2O + 8 NADP+ in the cytosol. Fatty acid biosynthesis (n-C10:0), no gene assigned.
- Decanoyl-ACP (n-C10:0ACP) + 3 H+ + Malonyl-[acyl-carrier protein] + 2 NADPH -> Acyl carrier protein + CO2 + Dodecanoyl-ACP (n-C12:0ACP) + H2O + 2 NADP+ in the cytosol. Fatty acid biosynthesis (n-C12:0), no gene assigned.
- 2 H+ + Malonyl-[acyl-carrier protein] + Myristoyl-ACP (n-C14:0ACP) + NADPH -> Acyl carrier protein + CO2 + H2O + Cis-hexadec-9-enoyl-[acyl-carrier protein] (n-C16:1) + NADP+ in the cytosol. Fatty acid biosynthesis (n-C16:1), no gene assigned.

Subsystem: Fatty acid synthesis